L-tryptophan biosynthesis in Lobosporangium transversale

Class: Amino-acid biosynthesis. Proteins placed by automatic annotation (unreviewed entries).

Sub-pathway: L-tryptophan from chorismate
Step 4 of 5: indole-3-glycerol-phosphate synthase (EC 4.1.1.48); phosphoribosylanthranilate isomerase (EC 5.3.1.24); anthranilate synthase (EC 4.1.3.27). Genes: BCR41DRAFT_317319 (A0A1Y2GZH6)
  1-(2-carboxyphenylamino)-1-deoxy-D-ribulose 5-phosphate + H(+) = (1S,2R)-1-C-(indol-3-yl)glycerol 3-phosphate + CO2 + H2O [RHEA:23476]
  N-(5-phospho-beta-D-ribosyl)anthranilate = 1-(2-carboxyphenylamino)-1-deoxy-D-ribulose 5-phosphate [RHEA:21540]
  chorismate + L-glutamine = anthranilate + pyruvate + L-glutamate + H(+) [RHEA:21732]
Step 5 of 5: tryptophan synthase (EC 4.2.1.20). Genes: BCR41DRAFT_352974 (A0A1Y2GQ26)
  (1S,2R)-1-C-(indol-3-yl)glycerol 3-phosphate + L-serine = D-glyceraldehyde 3-phosphate + L-tryptophan + H2O [RHEA:10532]

Not placed at a step:
Other members. Genes: BCR41DRAFT_421119 (A0A1Y2GR48)
